Ergothioneine biosynthesis in Mycolicibacterium tusciae

Class: Amino-acid biosynthesis. Proteins placed by automatic annotation (unreviewed entries).

Member: glutamate--cysteine ligase (EC 6.3.2.2). Genes: egtA (BST47_14915, A0A1X0JPL4)
  L-cysteine + L-glutamate + ATP = gamma-L-glutamyl-L-cysteine + ADP + phosphate + H(+) [RHEA:13285]
Member: L-histidine N(alpha)-methyltransferase (EC 2.1.1.44). Genes: egtD (BST47_14900, A0A1X0JP56)
  L-histidine + 3 S-adenosyl-L-methionine = hercynine + 3 S-adenosyl-L-homocysteine + 3 H(+) [RHEA:38471]
Member: gamma-glutamyl hercynylcysteine S-oxide synthase (EC 1.14.99.50). Genes: egtB (BST47_14910, A0A1X0JNV8)
  gamma-L-glutamyl-L-cysteine + hercynine + O2 = gamma-L-glutamyl-hercynylcysteine S-oxide + H2O [RHEA:42672]
Member: gamma-glutamyl hercynylcysteine S-oxide hydrolase (EC 3.5.1.118). Genes: egtC (BST47_14905, A0A1X0JPA6)
  gamma-L-glutamyl-hercynylcysteine S-oxide + H2O = S-(hercyn-2-yl)-L-cysteine S-oxide + L-glutamate [RHEA:42684]
Member: hercynylcysteine S-oxide lyase (EC 4.4.1.36). Genes: egtE (BST47_14895, A0A1X0JPP3)
  S-(hercyn-2-yl)-L-cysteine S-oxide + AH2 + H(+) = ergothioneine + pyruvate + A + NH4(+) [RHEA:42688]
